# Selenocompound metabolism - Streptomyces seoulensis
KEGG pathway sseo00450
Organism: Streptomyces seoulensis (Prokaryotes > Bacteria > Actinomycetota > Streptomyces)
Genes are placed on KEGG's reference pathway by orthology. The organism may not use every step.
Class: Metabolism > Metabolism of other amino acids

Reactions:
- L-Selenocysteine => L-Alanine + Hydrogen selenide. L-Selenocysteine + Reduced acceptor <=> Hydrogen selenide + L-Alanine + Acceptor (R03599, EC 4.4.1.16). Catalysed by cysteine desulfurase / selenocysteine lyase: D0Z67_21790, D0Z67_06435.
- Selenate => Adenylyl selenate. ATP + Selenate <=> Diphosphate + Adenylyl selenate (R04929, EC 2.7.7.4). Catalysed by sulfate adenylyltransferase subunit 1: D0Z67_23285, D0Z67_23840; sulfate adenylyltransferase subunit 2: cysD (D0Z67_23290), cysD (D0Z67_23835).
- Se-Methyl-L-selenocysteine => Methaneselenol. Se-Methyl-L-selenocysteine + H2O <=> Pyruvate + Ammonia + Methaneselenol (R09366, EC 4.4.1.1). Catalysed by cystathionine gamma-lyase: D0Z67_14400.
- L-Selenocysteine => L-Selenocystathionine. O-Phosphorylhomoserine + L-Selenocysteine <=> L-Selenocystathionine + Orthophosphate (R04944, EC 2.5.1.48). Catalysed by cystathionine gamma-synthase: D0Z67_18400.
- Selenohomocysteine => L-Selenomethionine. Selenohomocysteine + 5-Methyltetrahydropteroyltri-L-glutamate <=> L-Selenomethionine + Tetrahydropteroyltri-L-glutamate (R09365, EC 2.1.1.13, 2.1.1.14). Catalysed by 5-methyltetrahydrofolate--homocysteine methyltransferase: metH (D0Z67_05215); 5-methyltetrahydropteroyltriglutamate--homocysteine methyltransferase: D0Z67_28495.
- L-Selenomethionine => Methaneselenol. L-Selenomethionine + H2O <=> Methaneselenol + Ammonia + 2-Oxobutanoate (R04770, EC 4.4.1.1, 4.4.1.11). Catalysed by cystathionine gamma-lyase: D0Z67_14400; methionine-gamma-lyase: D0Z67_03420.
- L-Selenomethionine => Selenomethionyl-tRNA(Met). ATP + L-Selenomethionine + tRNA(Met) <=> AMP + Diphosphate + Selenomethionyl-tRNA(Met) (R04773, EC 6.1.1.10). Catalysed by methionyl-tRNA synthetase: D0Z67_15135.
- L-Selenocysteine => L-Selenocystathionine. O-Succinyl-L-homoserine + L-Selenocysteine <=> L-Selenocystathionine + Succinate (R04946, EC 2.5.1.48). Catalysed by cystathionine gamma-synthase: D0Z67_18400.
- Selenite => Hydrogen selenide. Hydrogen selenide + 3 NADP+ + 3 H2O <=> Selenite + 3 NADPH + 5 H+ (R03596, EC 1.8.1.9). Catalysed by thioredoxin reductase (NADPH): D0Z67_25365, D0Z67_00635, trxB (D0Z67_14550).
- Methylselenic acid => Methaneselenol. 2 NADPH + 2 H+ + Methylselenic acid <=> 2 NADP+ + 2 H2O + Methaneselenol (R09372, EC 1.8.1.9). Catalysed by thioredoxin reductase (NADPH): D0Z67_25365, D0Z67_00635, trxB.
